2-deoxy-D-ribose 1-phosphate degradation in Cryobacterium melibiosiphilum

Class: Carbohydrate degradation. Proteins placed by automatic annotation (unreviewed entries).

Sub-pathway: D-glyceraldehyde 3-phosphate and acetaldehyde from 2-deoxy-alpha-D-ribose 1-phosphate
Step 2 of 2: deoxyribose-phosphate aldolase (EC 4.1.2.4). Genes: deoC (D6T64_00690, A0A3A5MSD9)
  2-deoxy-D-ribose 5-phosphate = D-glyceraldehyde 3-phosphate + acetaldehyde [RHEA:12821]
